L-lysine biosynthesis via DAP pathway in Roseibium suaedae

Class: Amino-acid biosynthesis. Proteins placed by automatic annotation (unreviewed entries).

Sub-pathway: (S)-tetrahydrodipicolinate from L-aspartate
Step 1 of 4: aspartate kinase (EC 2.7.2.4). Genes: SAMN05444272_3791 (A0A1M7NAW8)
  L-aspartate + ATP = 4-phospho-L-aspartate + ADP [RHEA:23776]
Step 2 of 4: aspartate-semialdehyde dehydrogenase (EC 1.2.1.11). Genes: asd (SAMN05444272_3727, A0A1M7N6R3)
  L-aspartate 4-semialdehyde + phosphate + NADP(+) = 4-phospho-L-aspartate + NADPH + H(+) [RHEA:24284]
Step 3 of 4: 4-hydroxy-tetrahydrodipicolinate synthase (EC 4.3.3.7). Genes: dapA (SAMN05444272_1260, A0A1M7CSB7)
  L-aspartate 4-semialdehyde + pyruvate = (2S,4S)-4-hydroxy-2,3,4,5-tetrahydrodipicolinate + H2O + H(+) [RHEA:34171]
Step 4 of 4: 4-hydroxy-tetrahydrodipicolinate reductase (EC 1.17.1.8). Genes: dapB (SAMN05444272_0133, A0A1M6Z5C0)
  (S)-2,3,4,5-tetrahydrodipicolinate + NAD(+) + H2O = (2S,4S)-4-hydroxy-2,3,4,5-tetrahydrodipicolinate + NADH + H(+) [RHEA:35323]
  (S)-2,3,4,5-tetrahydrodipicolinate + NADP(+) + H2O = (2S,4S)-4-hydroxy-2,3,4,5-tetrahydrodipicolinate + NADPH + H(+) [RHEA:35331]

Sub-pathway: LL-2,6-diaminopimelate from (S)-tetrahydrodipicolinate (succinylase route)
Step 1 of 3: 2,3,4,5-tetrahydropyridine-2,6-dicarboxylate N-succinyltransferase (EC 2.3.1.117). Genes: dapD (SAMN05444272_0433, A0A1M7A5P7)
  (S)-2,3,4,5-tetrahydrodipicolinate + succinyl-CoA + H2O = (S)-2-succinylamino-6-oxoheptanedioate + CoA [RHEA:17325]
Step 3 of 3: succinyl-diaminopimelate desuccinylase (EC 3.5.1.18). Genes: dapE (SAMN05444272_0428, A0A1M7A520), SAMN05444272_1006 (A0A1M7BXC0)
  N-succinyl-(2S,6S)-2,6-diaminopimelate + H2O = (2S,6S)-2,6-diaminopimelate + succinate [RHEA:22608]

Sub-pathway: DL-2,6-diaminopimelate from LL-2,6-diaminopimelate
Step 1 of 1: diaminopimelate epimerase (EC 5.1.1.7). Genes: dapF (SAMN05444272_3614, A0A1M7MYK8)
  (2S,6S)-2,6-diaminopimelate = meso-2,6-diaminopimelate [RHEA:15393]

Sub-pathway: L-lysine from DL-2,6-diaminopimelate
Step 1 of 1: diaminopimelate decarboxylase (EC 4.1.1.20). Genes: lysA (SAMN05444272_3529, A0A1M7MTQ9)
  meso-2,6-diaminopimelate + H(+) = L-lysine + CO2 [RHEA:15101]
